MapMan bin: Photosynthesis > photorespiration > glycolate oxidase
Species: Hordeum vulgare
Database: MapMan bin assignment (PLAZA 5.0)
Identifier: 1.3.2
Parent bin: Photosynthesis > photorespiration

Genes assigned to this bin (3):
- Horvu_MOREX_5H01G606100
- Horvu_MOREX_2H01G633600
- Horvu_MOREX_2H01G361300
